Propanoyl-CoA degradation in Pteropus vampyrus

Class: Metabolic intermediate metabolism. Proteins placed by automatic annotation (unreviewed entries).

Sub-pathway: succinyl-CoA from propanoyl-CoA
Step 1 of 3: propionyl-CoA carboxylase (EC 6.4.1.3). Genes: PCCA (A0A6P3QA23)
  propanoyl-CoA + hydrogencarbonate + ATP = (S)-methylmalonyl-CoA + ADP + phosphate + H(+) [RHEA:23720]
  butanoyl-CoA + hydrogencarbonate + ATP = (2S)-ethylmalonyl-CoA + ADP + phosphate + H(+) [RHEA:59520]
